MapMan bin: Photosynthesis > photophosphorylation > photosystem II > assembly > membrane fusion protein (VIPP)
Species: Sorghum bicolor
Database: MapMan bin assignment (PLAZA 5.0)
Identifier: 1.1.1.3.24
Parent bin: Photosynthesis > photophosphorylation > photosystem II > assembly

Genes assigned to this bin (1):
- LOC8056104 (probable membrane-associated 30 kDa protein, chloroplastic)
